L-lysine biosynthesis via DAP pathway in Mangrovibacterium marinum

Class: Amino-acid biosynthesis. Proteins placed by automatic annotation (unreviewed entries).

Sub-pathway: (S)-tetrahydrodipicolinate from L-aspartate
Step 1 of 4: aspartate kinase (EC 2.7.2.4). Genes: C8N47_1071 (A0A2T5C1V9), C8N47_101261 (A0A2T5C6P5)
  L-aspartate + ATP = 4-phospho-L-aspartate + ADP [RHEA:23776]
Step 1 of 4: aspartate kinase (EC 2.7.2.4); homoserine dehydrogenase (EC 1.1.1.3). Genes: C8N47_11113 (A0A2T5C0C5)
  L-aspartate + ATP = 4-phospho-L-aspartate + ADP [RHEA:23776]
  L-homoserine + NAD(+) = L-aspartate 4-semialdehyde + NADH + H(+) [RHEA:15757]
  L-homoserine + NADP(+) = L-aspartate 4-semialdehyde + NADPH + H(+) [RHEA:15761]
Step 2 of 4: aspartate-semialdehyde dehydrogenase (EC 1.2.1.11). Genes: asd (C8N47_101220, A0A2T5C6K7)
  L-aspartate 4-semialdehyde + phosphate + NADP(+) = 4-phospho-L-aspartate + NADPH + H(+) [RHEA:24284]
Step 3 of 4: 4-hydroxy-tetrahydrodipicolinate synthase (EC 4.3.3.7). Genes: dapA (C8N47_104201, A0A2T5C4D8)
  L-aspartate 4-semialdehyde + pyruvate = (2S,4S)-4-hydroxy-2,3,4,5-tetrahydrodipicolinate + H2O + H(+) [RHEA:34171]
Step 4 of 4: 4-hydroxy-tetrahydrodipicolinate reductase (EC 1.17.1.8). Genes: dapB (C8N47_12146, A0A2T5BY89)
  (S)-2,3,4,5-tetrahydrodipicolinate + NADP(+) + H2O = (2S,4S)-4-hydroxy-2,3,4,5-tetrahydrodipicolinate + NADPH + H(+) [RHEA:35331]
  (S)-2,3,4,5-tetrahydrodipicolinate + NAD(+) + H2O = (2S,4S)-4-hydroxy-2,3,4,5-tetrahydrodipicolinate + NADH + H(+) [RHEA:35323]

Sub-pathway: LL-2,6-diaminopimelate from (S)-tetrahydrodipicolinate (aminotransferase route)
Step 1 of 1: LL-diaminopimelate aminotransferase (EC 2.6.1.83). Genes: dapL (C8N47_10997, A0A2T5C183)
  (2S,6S)-2,6-diaminopimelate + 2-oxoglutarate = (S)-2,3,4,5-tetrahydrodipicolinate + L-glutamate + H2O + H(+) [RHEA:23988]

Sub-pathway: DL-2,6-diaminopimelate from LL-2,6-diaminopimelate
Step 1 of 1: diaminopimelate epimerase (EC 5.1.1.7). Genes: dapF (C8N47_101213, A0A2T5C6I3)
  (2S,6S)-2,6-diaminopimelate = meso-2,6-diaminopimelate [RHEA:15393]

Sub-pathway: L-lysine from DL-2,6-diaminopimelate
Step 1 of 1: diaminopimelate decarboxylase (EC 4.1.1.20). Genes: lysA (C8N47_101212, A0A2T5C6N1)
  meso-2,6-diaminopimelate + H(+) = L-lysine + CO2 [RHEA:15101]
